Phosphatidylethanolamine biosynthesis in Mycolicibacterium anyangense

Class: Phospholipid metabolism. Proteins placed by automatic annotation (unreviewed entries).

Sub-pathway: phosphatidylethanolamine from CDP-diacylglycerol
Step 2 of 2: phosphatidylserine decarboxylase (EC 4.1.1.65). Genes: psd (MANY_46570, A0A6N4WBF6)
  a 1,2-diacyl-sn-glycero-3-phospho-L-serine + H(+) = a 1,2-diacyl-sn-glycero-3-phosphoethanolamine + CO2 [RHEA:20828]
